16bestgem Desmarestia herbacea MALE: phytol degradation
Organism: Desmarestia herbacea
4 reactions and 40 genes.

1. phytol dehydrogenase (RXN66-478)
   phytol + NAD+ → phytenal + NADH + H+  (cytosol)
   Genes: (D_herbacea_M_contig74_14569_1) or (D_herbacea_M_contig935_15928_1) or (D_herbacea_M_contig47_11361_1) or (D_herbacea_M_contig260_7031_1 and D_herbacea_M_contig260_7029_1 and D_herbacea_M_contig260_7030_1) or (D_herbacea_M_contig20_5119_1) or (D_herbacea_M_contig260_7029_1) or (D_herbacea_M_contig260_7030_1) or (D_herbacea_M_contig700_14294_1) or (D_herbacea_M_contig147_2730_1) or (D_herbacea_M_contig700_14295_1 and D_herbacea_M_contig700_14294_1) or (D_herbacea_M_contig260_7028_1)

2. aldehyde dehydrogenase (NAD+) (RXN66-479)
   phytenal + NAD+ + H2O → phytenate + NADH + 2 H+  (cytosol)
   Genes: (D_herbacea_M_contig85_15370_1) or (D_herbacea_M_contig634_13645_1) or (D_herbacea_M_contig25_6681_1) or (D_herbacea_M_contig19_4468_1) or (D_herbacea_M_contig130_1999_1) or (D_herbacea_M_contig96_16068_1) or (D_herbacea_M_contig634_13645_1 and D_herbacea_M_contig96_16068_1) or (D_herbacea_M_contig125_1746_1) or (D_herbacea_M_contig388_9839_1) or (D_herbacea_M_contig265_7162_1) or (D_herbacea_M_contig157_3187_1) or (D_herbacea_M_contig106_664_1)

3. phytenoyl-CoA synthetase (RXN66-480)
   phytenate + ATP + coenzyme A → phytenoyl-CoA + AMP + diphosphate  (cytosol)
   Genes: (D_herbacea_M_contig54_12480_1) or (D_herbacea_M_contig19_4495_1) or (D_herbacea_M_contig9_15644_1) or (D_herbacea_M_contig115_1282_1) or (D_herbacea_M_contig85_15388_1) or (D_herbacea_M_contig144_2603_1) or (D_herbacea_M_contig216_5717_1) or (D_herbacea_M_contig82_15211_1) or (D_herbacea_M_contig32_8532_1) or (D_herbacea_M_contig134_2153_1)

4. RXN66-482
   phytenoyl-CoA + NADPH + H+ → phytanoyl-CoA + NADP+  (cytosol)
   Genes: (D_herbacea_M_contig721_14451_1) or (D_herbacea_M_contig1_113_1) or (D_herbacea_M_contig19_4476_1) or (D_herbacea_M_contig59_13127_1) or (D_herbacea_M_contig46_11239_1) or (D_herbacea_M_contig96_16063_1 and D_herbacea_M_contig82_15198_1) or (D_herbacea_M_contig104_607_1)